L-histidine degradation into L-glutamate in Arachidicoccus rhizosphaerae

Class: Amino-acid degradation. Proteins placed by automatic annotation (unreviewed entries).

Sub-pathway: N-formimidoyl-L-glutamate from L-histidine
Step 1 of 3: histidine ammonia-lyase (EC 4.3.1.3). Genes: SAMN05192529_10835 (A0A1H3YEC7)
  L-histidine = trans-urocanate + NH4(+) [RHEA:21232]
Step 2 of 3: urocanate hydratase (EC 4.2.1.49). Genes: hutU (SAMN05192529_10836, A0A1H3YEH9)
  4-imidazolone-5-propanoate = trans-urocanate + H2O [RHEA:13101]

Sub-pathway: L-glutamate from N-formimidoyl-L-glutamate (hydrolase route)
Step 1 of 1: formimidoylglutamase (EC 3.5.3.8). Genes: hutG (SAMN05192529_10838, A0A1H3YGJ6)
  N-formimidoyl-L-glutamate + H2O = formamide + L-glutamate [RHEA:22492]
